S-adenosyl-L-methionine biosynthesis in Halorubrum lacusprofundi ATCC 49239

Class: Amino-acid biosynthesis. Proteins placed by automatic annotation (unreviewed entries).

Sub-pathway: S-adenosyl-L-methionine from L-methionine
Step 1 of 1: methionine adenosyltransferase (EC 2.5.1.6). Genes: mat (Hlac_1394, B9LNP4)
  L-methionine + ATP + H2O = S-adenosyl-L-methionine + phosphate + diphosphate [RHEA:21080]
